Cobalamine/B12 biosynthesis in Thioalkalivibrio nitratireducens DSM 14787

Genome GCF_000321415.2 (Gammaproteobacteria); 8 of 24 orthologous groups present.

- CysG, Uroporphyrinogen-III C-methyltransferase (COG0007; EC 2.1.1.107): TVNIR_RS12845 (WP_015259465.1, 489 aa)
- CobB, Cobyrinic acid a,c-diamide synthase (COG1797; EC 6.3.5.9;EC6.3.5.11): TVNIR_RS03945 (WP_043739263.1, 477 aa)
- BtuR, ATP:corrinoid adenosyltransferase (COG2109; EC 2.5.1.17): TVNIR_RS16540 (WP_015260224.1, 201 aa)
- CobQ, Cobyric acid synthase (COG1492; EC 6.3.5.10): TVNIR_RS16525 (WP_015260221.1, 492 aa)
- CbiB, Cobalamin biosynthesis protein CobD/CbiB (COG1270; EC 6.3.1.10): TVNIR_RS16535 (WP_015260223.1, 311 aa)
- CobU, Adenosyl cobinamide kinase/adenosyl cobinamide phosphate guanylyltransferase (COG2087; EC 2.7.7.62;EC 2.7.1.156): TVNIR_RS16520 (WP_015260220.1, 175 aa)
- CobS, Cobalamin synthase CobS (adenosylcobinamide-GDP ribazoletransferase) (COG0368; EC 2.7.8.26): TVNIR_RS16505 (WP_015260217.1, 247 aa)
- CobT, NaMN:DMB phosphoribosyltransferase (COG2038; EC 2.4.2.21): TVNIR_RS16515 (WP_015260219.1, 343 aa)
Not found in this genome: CobF (COG2243), CobJ (COG1010), CobM (COG2875), CobK (COG2099), CobL (COG2241), CobL (COG2242), CobH (COG2082), CobN (COG1429), CobT2 (COG4547), PduO (COG2096), CobY (COG2266), CbiK (COG4822), SirB (COG2138), CbiG (COG2073), CbiD (COG1903), CbiZ (COG1865)
